A KEGG organism pathway
Organism: Ruegeria pomeroyi (Prokaryotes > Bacteria > Alphaproteobacteria > Ruegeria)
The steps and any description are KEGG's general ones. This genome's genes are matched to them by orthology.

## Reaction sequence 1
(1) Tetrahydrofolate <=> 5,10-Methylenetetrahydrofolate. 5,10-Methylenetetrahydrofolate + Glycine + H2O <=> Tetrahydrofolate + L-Serine (R00945, EC 2.1.2.1). Catalysed by glycine hydroxymethyltransferase: glyA-1 (SPO1572), glyA-2 (SPO2940), glyA-3 (SPO3529).
(2) 5,10-Methylenetetrahydrofolate <=> 5,10-Methenyltetrahydrofolate. 5,10-Methylenetetrahydrofolate + NADP+ <=> 5,10-Methenyltetrahydrofolate + NADPH (R01220, EC 1.5.1.5). Catalysed by methylenetetrahydrofolate dehydrogenase (NADP+) / methenyltetrahydrofolate cyclohydrolase: SPO1559, folD (SPO1560), SPO3101.
(3) 5,10-Methenyltetrahydrofolate <=> 10-Formyltetrahydrofolate. 5,10-Methenyltetrahydrofolate + H2O <=> 10-Formyltetrahydrofolate + H+ (R01655, EC 3.5.4.9). Catalysed by methylenetetrahydrofolate dehydrogenase (NADP+) / methenyltetrahydrofolate cyclohydrolase: SPO1559, folD, SPO3101.
(4) 10-Formyltetrahydrofolate <=> Tetrahydrofolate. Tetrahydrofolate + Formate + ATP <=> ADP + Orthophosphate + 10-Formyltetrahydrofolate (R00943, EC 6.3.4.3). Catalysed by formate--tetrahydrofolate ligase: fhs-1 (SPO1557), fhs-2 (SPO3103).

## Reaction sequence 2
(1) Choline => Betaine aldehyde. Choline + Acceptor <=> Betaine aldehyde + Reduced acceptor (R01025, EC 1.1.99.1). Catalysed by choline dehydrogenase: betA (SPO1088).
(2) Betaine aldehyde => Betaine. Betaine aldehyde + NAD+ + H2O <=> Betaine + NADH + 2 H+ (R02565, EC 1.2.1.8). Catalysed by betaine-aldehyde dehydrogenase: betB (SPO0084). Alternatively: Betaine aldehyde + NADP+ + H2O <=> Betaine + NADPH + 2 H+ (R02566, EC 1.2.1.8). Catalysed by betaine-aldehyde dehydrogenase: betB.

## Reaction sequence 3 (genes listed for only part of it)
(1) L-Methionine => S-Adenosyl-L-methionine. Orthophosphate + Diphosphate + S-Adenosyl-L-methionine <=> ATP + L-Methionine + H2O (R00177, EC 2.5.1.6). Catalysed by S-adenosylmethionine synthetase: metK (SPOA0011).
(2) S-Adenosyl-L-methionine => S-Adenosyl-L-homocysteine. S-Adenosyl-L-methionine + DNA cytosine <=> S-Adenosyl-L-homocysteine + 5-Methylcytosine in DNA (R04858, EC 2.1.1.37). Catalysed by DNA (cytosine-5)-methyltransferase 1: SPO1049.
(3) S-Adenosyl-L-homocysteine => L-Homocysteine. S-Adenosyl-L-homocysteine + H2O <=> Adenosine + L-Homocysteine (R00192, EC 3.13.2.1). Catalysed by adenosylhomocysteinase: ahcY (SPO3861).
(4) L-Serine + L-Homocysteine => L-Cystathionine. Reaction R01290. No gene is listed for this step.

## Further reactions
  N,N-Dimethylglycine => Sarcosine. N,N-Dimethylglycine + Tetrahydrofolate + Electron-transferring flavoprotein <=> Sarcosine + 5,10-Methylenetetrahydrofolate + Reduced electron-transferring flavoprotein (R01565, EC 1.5.8.4). Catalysed by dimethylglycine dehydrogenase: SPO0207, SPO0544, SPO0564, SPO0635, SPO1592, SPO1628, SPO3400, SPOA0063, SPOA0310.
  L-Cystathionine => L-Cysteine. L-Cystathionine + H2O <=> L-Cysteine + Ammonia + 2-Oxobutanoate (R01001, EC 4.4.1.1). Catalysed by cystathionine gamma-lyase: SPO3344.
  5-Methyltetrahydrofolate <=> Tetrahydrofolate. 5-Methyltetrahydrofolate + L-Homocysteine <=> Tetrahydrofolate + L-Methionine (R00946, EC 2.1.1.13). Catalysed by 5-methyltetrahydrofolate--homocysteine methyltransferase: SPO1863, SPO1884.
  Tetrahydrofolate <=> 5,10-Methylenetetrahydrofolate. [Protein]-S8-aminomethyldihydrolipoyllysine + Tetrahydrofolate <=> Dihydrolipoylprotein + 5,10-Methylenetetrahydrofolate + Ammonia (R04125, EC 2.1.2.10). Catalysed by glycine cleavage system T protein (aminomethyltransferase): gcvT (SPOA0057).
  5,10-Methylenetetrahydrofolate <=> Tetrahydrofolate. 5,10-Methylenetetrahydrofolate + dUMP + NADPH + H+ <=> Tetrahydrofolate + dTMP + NADP+ (R06613, EC 2.1.1.148). Catalysed by thymidylate synthase (FAD): thyX (SPO1273).
  5,10-Methylenetetrahydrofolate => 5-Methyltetrahydrofolate. 5-Methyltetrahydrofolate + NAD+ <=> 5,10-Methylenetetrahydrofolate + NADH + H+ (R07168, EC 1.5.1.54). Catalysed by methylenetetrahydrofolate reductase (NADH): SPO1862, metF (SPO3016).
  5,10-Methenyltetrahydrofolate => Folinic acid. Folinic acid <=> 5,10-Methenyltetrahydrofolate + H2O (R02300, EC 2.1.2.10). Catalysed by glycine cleavage system T protein (aminomethyltransferase): gcvT.
  Folinic acid => 5,10-Methenyltetrahydrofolate. ATP + Folinic acid + H+ <=> ADP + Orthophosphate + 5,10-Methenyltetrahydrofolate (R02301, EC 6.3.3.2). Catalysed by 5-formyltetrahydrofolate cyclo-ligase: SPO2954.
  5,10-Methenyltetrahydrofolate => Tetrahydrofolate. 5'-Phosphoribosylglycinamide + 5,10-Methenyltetrahydrofolate + H2O <=> 5'-Phosphoribosyl-N-formylglycinamide + Tetrahydrofolate (R04326, EC 2.1.2.2). Catalysed by phosphoribosylglycinamide formyltransferase 1: purN (SPO2168).
  10-Formyltetrahydrofolate <=> Tetrahydrofolate. 10-Formyltetrahydrofolate + 5'-Phosphoribosylglycinamide <=> Tetrahydrofolate + 5'-Phosphoribosyl-N-formylglycinamide (R04325, EC 2.1.2.2). Catalysed by phosphoribosylglycinamide formyltransferase 1: purN.
  10-Formyltetrahydrofolate <=> Tetrahydrofolate. 10-Formyltetrahydrofolate + 1-(5'-Phosphoribosyl)-5-amino-4-imidazolecarboxamide <=> Tetrahydrofolate + 1-(5'-Phosphoribosyl)-5-formamido-4-imidazolecarboxamide (R04560, EC 2.1.2.3). Catalysed by phosphoribosylaminoimidazolecarboxamide formyltransferase / IMP cyclohydrolase: purH (SPO3374).

## Other genes on the map
  gcvP (SPOA0059): glycine dehydrogenase [K00281; EC 1.4.4.2]
  lpdA (SPO0340): 2-oxoglutarate dehydrogenase, E3 component, dihydrolipoamide dehydrogenase [K00382; EC 1.8.1.4]
  SPO2222: pyruvate dehydrogenase complex, E3 component, lipoamide dehydrogenase, putative [K00382; EC 1.8.1.4]
  gcvH-1 (SPO0878): glycine cleavage system H protein [K02437]
  gcvH-2 (SPOA0058): glycine cleavage system H protein [K02437]

## Compounds on the reference map, across all species
Tetrahydrofolate; 5,10-Methylenetetrahydrofolate; 10-Formyltetrahydrofolate; Dihydrofolate; 5-Methyltetrahydrofolate; 5,10-Methenyltetrahydrofolate; Folate; 5-Formiminotetrahydrofolate; Folinic acid

The pathway described above: One carbon pool by folate - Ruegeria pomeroyi
KEGG pathway sil00670
Class: Metabolism > Metabolism of cofactors and vitamins

## Modules complete in this genome
  C1-unit interconversion, prokaryotes (M00140)
  Betaine biosynthesis, choline => betaine (M00555)
  Glycine cleavage system (M00621)

## Related pathways
  Folate biosynthesis
